# Folate transport and metabolism - Empedobacter brevis
KEGG pathway ebv04981
Organism: Empedobacter brevis (Prokaryotes > Bacteria > Bacteroidota > Empedobacter)
The steps and any description are KEGG's general ones. This genome's genes are matched to them by orthology.
Class: Organismal Systems > Digestive system

Genes:
- F0358_04050: 5-formyltetrahydrofolate cyclo-ligase [K01934; EC 6.3.3.2]
- F0358_07110: dihydrofolate reductase [K00287; EC 1.5.1.3]
- F0358_06730: serine hydroxymethyltransferase [K00600; EC 2.1.2.1]
- F0358_07130: thymidylate synthase [K00560; EC 2.1.1.45]
- F0358_13865: 5-methyltetrahydrofolate--homocysteine methyltransferase [K00548; EC 2.1.1.13]
- metH (F0358_13870): methionine synthase [K00548; EC 2.1.1.13]
